5-phospho-alpha-D-ribose 1-diphosphate biosynthesis in Amnibacterium setariae

Class: Metabolic intermediate biosynthesis. Proteins placed by automatic annotation (unreviewed entries).

Sub-pathway: 5-phospho-alpha-D-ribose 1-diphosphate from D-ribose 5-phosphate (route I)
Step 1 of 1: ribose-phosphate diphosphokinase (EC 2.7.6.1). Genes: prs (D1781_05180, A0A3A1U342)
  D-ribose 5-phosphate + ATP = 5-phospho-alpha-D-ribose 1-diphosphate + AMP + H(+) [RHEA:15609]
